Clusters of the STRING functional association network
Organism: Clostridium tyrobutyricum

Mixed, incl. CoA hydrolase activity, and Purine nucleobase transport: cat1, 4hbD, abfD, nfuA, cat2, AND84028.1
Mixed, incl. Coenzyme F420 binding, and Iron-dependent Transcriptional regulator: AND83646.1, AND83647.1, AND85826.1, AND85827.1, AND85828.1, AND85829.1
Mostly uncharacterized, incl. Fermentation, and CoA enzyme activase uncharacterised domain (DUF2229): AND83284.1, AND83285.1, AND83286.1, AND83527.1, AND83652.1, AND83678.1, fldC_1, fldA, fldI, fldB, fldC, AND84506.1, rnz, AND84508.1, AND84511.1, pucR_2, dhaT_3, AND84520.1, AND84521.1, splB, sdh, AND84554.1, AND84555.1, AND84594.1, ytrA_3, yxlF_3, AND84597.1, AND84811.1, AND84812.1, fldI_2, AND84816.1, actIII, AND85009.1, AND85010.1, AND85013.1, AND85331.1, AND85332.1, AND85333.1, AND85334.1, AND85429.1, AND85430.1, hgdC, sgcG, AND85736.1, fldI_1, fldB_1, stkP_1, AND85740.1, AND85741.1, albA_4, albA_3, ytrA_2, ytrB, AND85746.1, AND85747.1, AND85916.1, AND85917.1, AND85918.1, ydaD_1, chbP
Mixed, incl. Fermentation, and CoA enzyme activase uncharacterised domain (DUF2229): AND83284.1, AND83285.1, AND83286.1, AND83527.1, AND83678.1, fldC_1, fldA, fldI, fldB, fldC, AND84506.1, rnz, AND84508.1, AND84511.1, pucR_2, dhaT_3, AND84520.1, AND84521.1, splB, sdh, AND84554.1, AND84555.1, AND84594.1, ytrA_3, yxlF_3, AND84597.1, AND84811.1, AND84812.1, fldI_2, AND85331.1, AND85332.1, AND85333.1, AND85334.1, AND85429.1, AND85430.1, hgdC, sgcG, AND85736.1, fldI_1, fldB_1, stkP_1, AND85740.1, AND85741.1, albA_4, albA_3, ytrA_2, ytrB, AND85746.1, AND85747.1, chbP
Mixed, incl. Fermentation, and CoA enzyme activase uncharacterised domain (DUF2229): AND83527.1, fldC_1, fldA, fldI, fldB, fldC, AND84594.1, ytrA_3, yxlF_3, AND84597.1, AND84811.1, AND84812.1, fldI_2, AND85429.1, AND85430.1, hgdC, sgcG, AND85736.1, fldI_1, fldB_1, stkP_1, AND85740.1, AND85741.1, albA_4, albA_3, ytrA_2, ytrB, AND85746.1, AND85747.1
Mixed, incl. ABC-2 membrane transporter-like, and Coenzyme PQQ synthesis protein E-like: AND84594.1, ytrA_3, yxlF_3, AND84597.1, sgcG, AND85736.1, stkP_1, AND85740.1, AND85741.1, albA_4, albA_3, ytrA_2, ytrB, AND85746.1, AND85747.1
Mixed, incl. ABC-2 membrane transporter-like, and Coenzyme PQQ synthesis protein E-like: AND85740.1, AND85741.1, albA_4, albA_3, ytrA_2, ytrB, AND85746.1, AND85747.1
Fermentation, and CoA enzyme activase uncharacterised domain (DUF2229): AND83527.1, fldC_1, fldA, fldI, fldB, fldC, AND84811.1, AND84812.1, fldI_2, hgdC, fldI_1, fldB_1
Fermentation: fldC_1, fldA, fldI, fldB, fldC, fldI_1, fldB_1
CoA enzyme activase uncharacterised domain (DUF2229), and CoA enzyme activase: AND83527.1, AND84811.1, AND84812.1, fldI_2, hgdC
Mixed, incl. DNA integration, and Helix-turn-helix XRE-family like proteins: AND83284.1, AND83285.1, AND83286.1, AND83678.1, AND84506.1, rnz, AND84508.1, AND84511.1, pucR_2, dhaT_3, AND84520.1, AND84521.1, splB, sdh, AND84554.1, AND84555.1, AND85331.1, AND85332.1, AND85333.1, AND85334.1, chbP
Mixed, incl. DNA integration, and Six-hairpin glycosidase-like superfamily: AND83284.1, AND83285.1, AND83286.1, AND83678.1, AND84554.1, AND84555.1, AND85331.1, AND85332.1, AND85333.1, AND85334.1, chbP
Mixed, incl. Six-hairpin glycosidase-like superfamily, and Nucleotidyltransferase domain: AND83678.1, AND85331.1, AND85332.1, AND85333.1, AND85334.1, chbP
DNA integration, and Aspartyl-phosphate phosphatase Spo0E-like: AND83284.1, AND83285.1, AND83286.1, AND84554.1, AND84555.1
Mixed, incl. CdaR, GGDEF-like domain, and 3-tRNA processing endoribonuclease activity: AND84506.1, rnz, AND84508.1, AND84511.1, pucR_2, dhaT_3
Mixed, incl. Short-chain dehydrogenase/reductase SDR, and Thioesterase domain: AND83652.1, AND84816.1, actIII, AND85009.1, AND85010.1, AND85013.1, AND85916.1, AND85917.1, AND85918.1, ydaD_1
Mixed, incl. PP-loop family, and Thioesterase domain: lysS, greA, AND86166.1, dus, flK, ftsH, hpt, tilS
Mixed, incl. Thioesterase domain, and Protein of unknown function DUF378: AND84816.1, actIII, AND85009.1, AND85010.1, AND85013.1
Mostly uncharacterized, incl. Accessory gene regulator B, and Aminoacyltransferase activity: AND83500.1, agrB, AND83502.1, AND83503.1, AND83504.1, tgl, AND83546.1, mprF, mngR, AND83676.1, AND83677.1, AND83987.1, AND83988.1, AND83989.1, AND83990.1, AND83991.1, AND83992.1, corC, AND84400.1, yccM, dpiB, agrB-2, AND84961.1, AND84962.1, AND85168.1, AND85169.1, AND85495.1, AND85799.1, AND85823.1, AND85825.1, AND86255.1
Mostly uncharacterized, incl. Accessory gene regulator B, and Aminoacyltransferase activity: AND83500.1, agrB, AND83502.1, AND83503.1, AND83504.1, tgl, AND83546.1, mprF, mngR, AND83676.1, AND83677.1, corC, AND84400.1, yccM, dpiB, agrB-2, AND84961.1, AND84962.1, AND85168.1, AND85169.1, AND85495.1, AND85799.1, AND85823.1, AND85825.1, AND86255.1
Mixed, incl. Aminoacyltransferase activity, and Cupin domain: tgl, AND83546.1, mprF, mngR, AND83676.1, AND83677.1, corC, AND84400.1, yccM, AND84961.1, AND84962.1, AND85495.1, AND85799.1, AND85823.1, AND85825.1, AND86255.1
Mixed, incl. PepSY domain, and LysE type translocator: AND83676.1, AND83677.1, corC, AND84961.1, AND84962.1, AND85495.1
Mixed, incl. FAD dependent protein, and Cupin domain: AND84400.1, yccM, AND85799.1, AND85823.1, AND85825.1, AND86255.1
Mixed, incl. Accessory gene regulator B, and Staphylococcal AgrD: AND83500.1, agrB, AND83502.1, AND83503.1, AND83504.1, dpiB, agrB-2
Mixed, incl. Sporulation protein YtfJ, and Protein of unknown function DUF2953: AND83987.1, AND83988.1, AND83989.1, AND83990.1, AND83991.1, AND83992.1
Mostly uncharacterized, incl. Acyl-CoA N-acyltransferase, and LysR, substrate-binding: AND83376.1, AND83511.1, AND83512.1, wrbA, AND83514.1, yddE, cmpR, AND83820.1, AND83821.1, AND83822.1, AND83823.1, AND83829.1, AND83830.1, hxlR, puuR_2, AND83908.1, AND83909.1, AND84397.1, AND84495.1, ydaF_2, AND84620.1, AND84621.1, flr_2, cysB, trxA_3, AND84945.1, AND84946.1, qacC, AND84948.1, immR_2, AND85190.1, AND85191.1, AND85192.1, AND85433.1, AND85501.1, proX, gltC_2, patA_1, AND85767.1, AND85888.1, rssA, AND85964.1, AND85966.1, nfrA1, nuoI, rlmL, AND85971.1, ywpJ, ynfM_1, AND86271.1
Mostly uncharacterized, incl. LysR, substrate-binding, and EamA domain: AND83511.1, AND83512.1, wrbA, AND83514.1, yddE, cmpR, AND83820.1, AND83821.1, AND83822.1, AND83823.1, AND84397.1, AND84620.1, AND84621.1, flr_2, cysB, trxA_3, AND84945.1, AND84946.1, qacC, AND84948.1, AND85433.1, AND85501.1, proX, gltC_2, patA_1, AND85767.1, AND85888.1, rssA, AND85964.1, AND85966.1, nfrA1, nuoI, rlmL, AND85971.1, ywpJ
Mixed, incl. LysR, substrate-binding, and Phenazine biosynthesis PhzF protein: AND83511.1, yddE, cmpR, AND83820.1, AND83821.1, AND83822.1, AND83823.1, AND84620.1, AND84621.1, cysB, trxA_3, AND84945.1, AND84946.1, qacC, AND84948.1, AND85501.1, proX, gltC_2
Mixed, incl. Phenazine biosynthesis PhzF protein, and Disulfide oxidoreductase activity: yddE, cmpR, AND83820.1, AND83821.1, AND83822.1, AND83823.1, cysB, trxA_3, AND84945.1, AND84946.1, qacC, AND84948.1
Disulfide oxidoreductase activity, and Small multidrug resistance protein: trxA_3, AND84945.1, AND84946.1, qacC, AND84948.1
Phenazine biosynthesis PhzF protein, and Nitroreductase family: yddE, AND83820.1, AND83821.1, AND83822.1, AND83823.1
Mixed, incl. Aminoacyl-tRNA editing domain, and EamA domain: AND83511.1, AND84620.1, AND84621.1, AND85501.1, proX, gltC_2
Mostly uncharacterized, incl. FMN-binding split barrel, and HicB family: AND83512.1, wrbA, AND83514.1, AND84397.1, flr_2, AND85433.1, patA_1, AND85767.1, AND85888.1, rssA, AND85964.1, AND85966.1, nfrA1, nuoI, rlmL, AND85971.1, ywpJ
Mostly uncharacterized, incl. HicB family, and THUMP domain: AND83512.1, wrbA, AND83514.1, AND84397.1, AND85433.1, AND85964.1, AND85966.1, nfrA1, nuoI, rlmL, AND85971.1, ywpJ
Mixed, incl. THUMP domain, and 4Fe-4S dicluster domain: wrbA, nfrA1, nuoI, rlmL, AND85971.1, ywpJ
Mixed, incl. Lipid degradation, and Flavin reductase like domain: flr_2, patA_1, AND85767.1, AND85888.1, rssA
DNA replication, and DNA conformation change: dnaA, dnaN, AND83273.1, recF, AND83275.1, gyrB, gyrA, dnaX, holB, nth, AND83551.1, topB, nucH, AND84432.1, cfa, AND84456.1, rep, AND84458.1, AND84459.1, recQ, cspL_2, nfo, lexA, topB-2, helD_2, yjcD, recA, polC, topA, exoA, ssb_1, sbcC, sbcD, dnaG, AND85679.1, slt_1, coaE, polA, AND85723.1, AND85724.1, AND85725.1, AND85748.1, dinB, AND85854.1, ligA, pcrA, helD_1, dnaE, dnaC-2, ssb-2
Mixed, incl. Cro/C1-type helix-turn-helix domain, and Secondary metabolic process: AND83376.1, AND83829.1, AND83830.1, hxlR, puuR_2, AND83908.1, AND83909.1, AND84495.1, ydaF_2, immR_2, AND85190.1, AND85191.1, AND85192.1, ynfM_1, AND86271.1
Mixed, incl. Cupin domain, and Toxin biosynthetic process: AND83376.1, puuR_2, AND83908.1, AND83909.1, immR_2
DNA replication, and DNA conformation change: dnaA, dnaN, AND83273.1, recF, AND83275.1, gyrB, gyrA, dnaX, holB, topB, nucH, AND84432.1, cfa, AND84456.1, rep, AND84458.1, AND84459.1, recQ, lexA, topB-2, helD_2, yjcD, recA, polC, topA, ssb_1, sbcC, sbcD, dnaG, AND85679.1, AND85748.1, dinB, AND85854.1, ligA, pcrA, helD_1, dnaE, dnaC-2, ssb-2
